One subsystem of EMBL GEMs Peanut witches broom phytoplasma NTU2011, a genome-scale metabolic model of Peanut witches broom phytoplasma NTU2011: 4 reactions and 1 gene.
The model file names no subsystems; reactions are grouped by the subsystem or pathway that their identifiers have in BiGG, VMH, KEGG or MetaCyc, so a group may be only a fragment of its pathway.

1. Glycine hydroxymethyltransferase, reversible, EC 2.1.2.1
   L-Serine + 5,6,7,8-Tetrahydrofolate ⇌ Glycine + H2O + 5,10-Methylenetetrahydrofolate  (cytosol)
   Genes: WP_004995163.1

2. Phosphoglycerate dehydrogenase, EC 1.1.1.95
   3-Phospho-D-glycerate + Nicotinamide adenine dinucleotide → 3-Phosphohydroxypyruvate + H+ + Nicotinamide adenine dinucleotide - reduced  (cytosol)

3. Phosphoserine transaminase, EC 2.6.1.52
   3-Phosphohydroxypyruvate + L-Glutamate → 2-Oxoglutarate + O-Phospho-L-serine  (cytosol)

4. L-threonine dehydrogenase, EC 1.1.1.103
   Nicotinamide adenine dinucleotide + L-Threonine → L-2-Amino-3-oxobutanoate + H+ + Nicotinamide adenine dinucleotide - reduced  (cytosol)

Subsystem: Glycine and Serine Metabolism